Glycolysis/gluconeogenesis in Eggerthella lenta Valencia
Subsystem of AGORA2 Eggerthella lenta Valencia, a genome-scale metabolic model of Eggerthella lenta Valencia, version 2.01. It holds 21 reactions and 40 genes.

reaction | equation | compartment | EC | gene rule | PMID
alcohol dehydrogenase (ethanol) | Ethanol + NAD+ <=> Acetaldehyde + H+ + NADH | cytosol | 1.1.1.1, 1.1.1.71 | (Eggerthella_lenta_Valencia.CDS.2341_CDS or Eggerthella_lenta_Valencia.CDS.2341) or (Eggerthella_lenta_Valencia.CDS.2341 or Eggerthella_lenta_Valencia.CDS.2341_CDS) | -
Aldehyde Dehydrogenase (Acetaldehyde, NAD) | Acetaldehyde + H2O + NAD+ => Acetate + 2 H+ + NADH | cytosol | 1.2.1.3, 1.2.1.5 | Eggerthella_lenta_Valencia.CDS.2340_CDS or Eggerthella_lenta_Valencia.CDS.2340 | -
Acetyl Coenzyme A Synthetase | Acetate + ATP + CoA => Acetyl-CoA + AMP + Diphosphate | cytosol | 6.2.1.1 | Eggerthella_lenta_Valencia.CDS.2561 or Eggerthella_lenta_Valencia.CDS.1203 or Eggerthella_lenta_Valencia.CDS.1203_CDS or Eggerthella_lenta_Valencia.CDS.2561_CDS | -
Enolase | D-Glycerate 2-phosphate <=> H2O + Phosphoenolpyruvate | cytosol | 4.2.1.11 | Eggerthella_lenta_Valencia.CDS.996 or Eggerthella_lenta_Valencia.CDS.996_CDS | -
Pyruvate Kinase | ADP + H+ + Phosphoenolpyruvate => ATP + Pyruvate | cytosol | 2.7.1.40 | Eggerthella_lenta_Valencia.CDS.1643_CDS or Eggerthella_lenta_Valencia.CDS.1643 | -
L-Lactate Dehydrogenase | L-lactate + NAD+ <=> H+ + NADH + Pyruvate | cytosol | 1.1.1.27 | (Eggerthella_lenta_Valencia.CDS.3239_CDS or Eggerthella_lenta_Valencia.CDS.3239) or (Eggerthella_lenta_Valencia.CDS.3239_CDS or Eggerthella_lenta_Valencia.CDS.3239) | -
Pyruvate,phosphate dikinase. | ATP + phosphate + Pyruvate => AMP + H+ + Phosphoenolpyruvate + Diphosphate | cytosol | 2.7.9.1 | Eggerthella_lenta_Valencia.CDS.232_CDS or Eggerthella_lenta_Valencia.CDS.232 | -
Fructose-Bisphosphate Aldolase | D-Fructose 1,6-bisphosphate <=> Dihydroxyacetone phosphate + Glyceraldehyde 3-phosphate | cytosol | 4.1.2.13 | (Eggerthella_lenta_Valencia.CDS.57 or Eggerthella_lenta_Valencia.CDS.57_CDS) or (Eggerthella_lenta_Valencia.CDS.672_CDS or Eggerthella_lenta_Valencia.CDS.672) | -
Triose-Phosphate Isomerase | Dihydroxyacetone phosphate <=> Glyceraldehyde 3-phosphate | cytosol | 5.3.1.1 | Eggerthella_lenta_Valencia.CDS.1156 or Eggerthella_lenta_Valencia.CDS.1156_CDS | -
Glyceraldehyde-3-Phosphate Dehydrogenase | Glyceraldehyde 3-phosphate + NAD+ + phosphate <=> 3-Phospho-D-glyceroyl phosphate + H+ + NADH | cytosol | 1.2.1.12, 1.2.1.59 | Eggerthella_lenta_Valencia.CDS.1154_CDS or Eggerthella_lenta_Valencia.CDS.1154 | -
Acylphosphatase | 3-Phospho-D-glyceroyl phosphate + H2O => 3-Phospho-D-glycerate + H+ + phosphate | cytosol | 3.6.1.7 | Eggerthella_lenta_Valencia.CDS.2851_CDS or Eggerthella_lenta_Valencia.CDS.2851 | -
Phosphoglycerate Kinase | 3-Phospho-D-glycerate + ATP <=> 3-Phospho-D-glyceroyl phosphate + ADP | cytosol | 2.7.2.3 | Eggerthella_lenta_Valencia.CDS.1155_CDS or Eggerthella_lenta_Valencia.CDS.1155 | -
Phosphoglycerate Mutase | D-Glycerate 2-phosphate <=> 3-Phospho-D-glycerate | cytosol | 5.4.2.1, 5.4.2.11, 5.4.2.12 | Eggerthella_lenta_Valencia.CDS.1157 or Eggerthella_lenta_Valencia.CDS.1157_CDS | -
Fructose-Bisphosphatase | D-Fructose 1,6-bisphosphate + H2O => D-Fructose 6-phosphate + phosphate | cytosol | 3.1.3.11 | (Eggerthella_lenta_Valencia.CDS.325_CDS or Eggerthella_lenta_Valencia.CDS.325) or (Eggerthella_lenta_Valencia.CDS.189 or Eggerthella_lenta_Valencia.CDS.189_CDS) | -
beta-D-Glucose 6-phosphate ketol-isomerase | beta-D-glucose 6-phosphate <=> D-Fructose 6-phosphate | cytosol | 5.3.1.9 | Eggerthella_lenta_Valencia.CDS.2852_CDS or Eggerthella_lenta_Valencia.CDS.2852 | -
Glucose-6-Phosphate Isomerase | D-Glucose 6-phosphate <=> D-Fructose 6-phosphate | cytosol | 5.3.1.9 | Eggerthella_lenta_Valencia.CDS.2852_CDS or Eggerthella_lenta_Valencia.CDS.2852 | -
pyruvate dehydrogenase (dihydrolipoamide dehydrogenase) | dihydrolipoamide + NAD+ => H+ + lipoamide + NADH | cytosol | 1.8.1.4 | Eggerthella_lenta_Valencia.CDS.1937_CDS or Eggerthella_lenta_Valencia.CDS.1937 | -
Phosphoenolpyruvate Carboxykinase (GTP) | GTP + Oxaloacetate => CO2 + GDP + Phosphoenolpyruvate | cytosol | 4.1.1.32 | Eggerthella_lenta_Valencia.CDS.2019_CDS or Eggerthella_lenta_Valencia.CDS.2019 | -
Phosphoglucomutase | D-Glucose 1-phosphate <=> D-Glucose 6-phosphate | cytosol | 5.4.2.2, 5.4.2.5, 5.4.2.8 | - | -
alpha-D-Glucose 6-phosphate ketol-isomerase | D-Glucose 6-phosphate <=> beta-D-glucose 6-phosphate | cytosol | 5.3.1.9 | Eggerthella_lenta_Valencia.CDS.2852 or Eggerthella_lenta_Valencia.CDS.2852_CDS | -
D-Glyceraldehyde:NAD+ Oxidoreductase Ec:1.2.1.3 | D-Glyceraldehyde + H2O + NAD+ <=> D-glycerate + 2 H+ + NADH | cytosol | 1.2.1.3 | Eggerthella_lenta_Valencia.CDS.2340 or Eggerthella_lenta_Valencia.CDS.2340_CDS | -